Organism: Arabidopsis thaliana
Source: MapMan bin assignment (MapMan store resource 532)

Genes assigned to this bin (1):
- SETH5 (transducin family protein / WD-40 repeat family protein)

MapMan bin: Vesicle trafficking > multi-pathway trafficking regulation > vesicle tethering > HOPS/CORVET tethering complexes > CORVET-specific component VPS8
Identifier: 22.5.2.9.8
Parent bin: Vesicle trafficking > multi-pathway trafficking regulation > vesicle tethering > HOPS/CORVET tethering complexes
